Complex: Predicted complex ABITRAM-PUS10-ZHX2
Organism: Homo sapiens
Complex Portal accession: CPX-12447

Components:
PUS10 (tRNA pseudouridine synthase Pus10, UniProt Q3MIT2)
ABITRAM (Protein Abitram, UniProt Q9NX38)
ZHX2 (Zinc fingers and homeoboxes protein 2, UniProt Q9Y6X8)

hu.MAP: huMAP3_12969.1
Evidence: machine learning method evidence used in automatic assertion (ECO:0008004)